Organism: Lactuca sativa
Source: MapMan bin assignment (PLAZA 5.0)

Cyclin-dependent regulation (88):
Lsat_1_v5_gn_0_33100, Lsat_1_v5_gn_0_34680, Lsat_1_v5_gn_0_39801, Lsat_1_v5_gn_0_4061, Lsat_1_v5_gn_0_44341, Lsat_1_v5_gn_1_124201, Lsat_1_v5_gn_1_1541, Lsat_1_v5_gn_1_23940, Lsat_1_v5_gn_1_64981, Lsat_1_v5_gn_1_84401, Lsat_1_v5_gn_2_118420, Lsat_1_v5_gn_2_127141, Lsat_1_v5_gn_2_3900, Lsat_1_v5_gn_2_45361, Lsat_1_v5_gn_2_74341, Lsat_1_v5_gn_2_83240, Lsat_1_v5_gn_2_84240, Lsat_1_v5_gn_2_91461, Lsat_1_v5_gn_3_115720, Lsat_1_v5_gn_3_117060, Lsat_1_v5_gn_3_136981, Lsat_1_v5_gn_3_20820, Lsat_1_v5_gn_3_25661, Lsat_1_v5_gn_3_43761, Lsat_1_v5_gn_3_70201,
Lsat_1_v5_gn_3_88380, Lsat_1_v5_gn_3_91021, Lsat_1_v5_gn_4_104481, Lsat_1_v5_gn_4_128021, Lsat_1_v5_gn_4_128100, Lsat_1_v5_gn_4_130081, Lsat_1_v5_gn_4_163661, Lsat_1_v5_gn_4_165120, Lsat_1_v5_gn_4_183900, Lsat_1_v5_gn_4_23401, Lsat_1_v5_gn_4_36360, Lsat_1_v5_gn_4_4281, Lsat_1_v5_gn_4_44440, Lsat_1_v5_gn_4_6361, Lsat_1_v5_gn_4_69021, Lsat_1_v5_gn_4_76420, Lsat_1_v5_gn_5_112941, Lsat_1_v5_gn_5_114560, Lsat_1_v5_gn_5_116621, Lsat_1_v5_gn_5_116960, Lsat_1_v5_gn_5_151740, Lsat_1_v5_gn_5_153660, Lsat_1_v5_gn_5_153761, Lsat_1_v5_gn_5_153960, Lsat_1_v5_gn_5_169301,
Lsat_1_v5_gn_5_170921, Lsat_1_v5_gn_5_177641, Lsat_1_v5_gn_5_179460, Lsat_1_v5_gn_5_188201, Lsat_1_v5_gn_5_26940, Lsat_1_v5_gn_5_63320, Lsat_1_v5_gn_5_68981, Lsat_1_v5_gn_6_104761, Lsat_1_v5_gn_6_10800, Lsat_1_v5_gn_6_110760, Lsat_1_v5_gn_6_41840, Lsat_1_v5_gn_6_43541, Lsat_1_v5_gn_6_48040, Lsat_1_v5_gn_6_60420, Lsat_1_v5_gn_6_97701, Lsat_1_v5_gn_7_10081, Lsat_1_v5_gn_7_110901, Lsat_1_v5_gn_7_42060, Lsat_1_v5_gn_7_62121, Lsat_1_v5_gn_7_65761, Lsat_1_v5_gn_7_87140, Lsat_1_v5_gn_7_87161, Lsat_1_v5_gn_8_124560, Lsat_1_v5_gn_8_124580, Lsat_1_v5_gn_8_149701,
Lsat_1_v5_gn_8_15240, Lsat_1_v5_gn_8_22700, Lsat_1_v5_gn_8_26000, Lsat_1_v5_gn_8_26701, Lsat_1_v5_gn_8_67801, Lsat_1_v5_gn_8_75760, Lsat_1_v5_gn_8_90001, Lsat_1_v5_gn_9_23241, Lsat_1_v5_gn_9_31541, Lsat_1_v5_gn_9_3660, Lsat_1_v5_gn_9_70641, Lsat_1_v5_gn_9_71340, Lsat_1_v5_gn_9_74400

Regulation (22):
Lsat_1_v5_gn_0_24320 Lsat_1_v5_gn_1_52320 Lsat_1_v5_gn_1_65601 Lsat_1_v5_gn_2_106920 Lsat_1_v5_gn_2_119180 Lsat_1_v5_gn_2_35961 Lsat_1_v5_gn_2_55341 Lsat_1_v5_gn_2_8681 Lsat_1_v5_gn_3_33021 Lsat_1_v5_gn_3_48780 Lsat_1_v5_gn_4_103661 Lsat_1_v5_gn_5_17941 Lsat_1_v5_gn_5_80480 Lsat_1_v5_gn_6_15141 Lsat_1_v5_gn_6_24981 Lsat_1_v5_gn_6_35080 Lsat_1_v5_gn_7_42100 Lsat_1_v5_gn_8_105060 Lsat_1_v5_gn_8_26360 Lsat_1_v5_gn_8_54521 Lsat_1_v5_gn_9_86960 Lsat_1_v5_gn_9_9980

MapMan bin: Cell cycle organisation > cell cycle control
Identifier: 13.1
Parent bin: Cell cycle organisation
Child terms with annotated genes: Cell cycle organisation > cell cycle control > cyclin-dependent regulation (88); Cell cycle organisation > cell cycle control > regulation (22)
